# Prupe.1G263800 targets

Organism: Prunus persica
Source: PlantRegMap
Method: promoter scan with the factor's binding motif, no further support

Genes with the motif in their promoter (1147):
Prupe.7G151100, Prupe.1G568400, Prupe.6G275300, Prupe.4G015800, Prupe.I004900, Prupe.6G358300, Prupe.7G064000, Prupe.6G303600, Prupe.1G270800, Prupe.7G169500, Prupe.7G010800, Prupe.1G514700, Prupe.7G234800, Prupe.5G104000, Prupe.3G114600, Prupe.4G047500, Prupe.6G210100, Prupe.4G129200, Prupe.1G487600, Prupe.3G203000, Prupe.3G038500, Prupe.7G195300, Prupe.3G289100, Prupe.2G198100, Prupe.1G544700,
Prupe.2G020400, Prupe.4G082400, Prupe.6G005900, Prupe.6G250600, Prupe.7G010700, Prupe.5G003200, Prupe.1G321700, Prupe.1G415300, Prupe.2G178100, Prupe.6G105500, Prupe.4G154400, Prupe.7G221600, Prupe.6G339300, Prupe.8G250600, Prupe.5G006900, Prupe.3G009700, Prupe.1G094800, Prupe.2G204100, Prupe.3G139200, Prupe.8G181400, Prupe.1G055400, Prupe.3G082300, Prupe.7G203100, Prupe.4G066300, Prupe.3G152100,
Prupe.1G133500, Prupe.2G199200, Prupe.5G147600, Prupe.6G251500, Prupe.6G080900, Prupe.7G062300, Prupe.2G231500, Prupe.1G040900, Prupe.1G109800, Prupe.4G190500, Prupe.6G359100, Prupe.5G235300, Prupe.6G288000, Prupe.2G105600, Prupe.1G554600, Prupe.7G102500, Prupe.5G135400, Prupe.2G262700, Prupe.6G147900, Prupe.7G229000, Prupe.2G309400, Prupe.1G504000, Prupe.1G499700, Prupe.1G251900, Prupe.2G194000,
Prupe.3G298900, Prupe.8G029500, Prupe.2G120600, Prupe.8G098000, Prupe.3G158900, Prupe.1G027900, Prupe.5G107300, Prupe.1G563900, Prupe.6G185800, Prupe.2G187500, Prupe.1G108600, Prupe.1G455000, Prupe.7G205400, Prupe.3G285900, Prupe.1G460900, Prupe.1G200800, Prupe.6G350200, Prupe.5G035400, Prupe.8G168700, Prupe.6G290700, Prupe.3G010000, Prupe.1G128000, Prupe.3G175000, Prupe.2G239700, Prupe.4G281800,
Prupe.8G195000, Prupe.7G262800, Prupe.1G271900, Prupe.1G131800, Prupe.1G482200, Prupe.5G027600, Prupe.3G231400, Prupe.7G238500, Prupe.2G309600, Prupe.2G146200, Prupe.7G013900, Prupe.1G343200, Prupe.1G002900, Prupe.3G139300, Prupe.1G038100, Prupe.6G334500, Prupe.2G136500, Prupe.1G269000, Prupe.4G154500, Prupe.5G156800, Prupe.8G045000, Prupe.8G002900, Prupe.7G163800, Prupe.8G145700, Prupe.5G115000,
Prupe.2G045000, Prupe.2G151500, Prupe.5G052900, Prupe.1G234000, Prupe.1G021800, Prupe.6G167300, Prupe.1G331500, Prupe.6G316400, Prupe.5G011000, Prupe.8G125100, Prupe.6G339400, Prupe.3G264400, Prupe.6G262300, Prupe.1G219100, Prupe.8G140400, Prupe.7G037300, Prupe.5G079300, Prupe.2G044100, Prupe.3G066300, Prupe.8G213500, Prupe.1G111100, Prupe.5G021900, Prupe.5G045900, Prupe.1G028400, Prupe.6G261200,
Prupe.5G177900, Prupe.7G089300, Prupe.1G371500, Prupe.1G203800, Prupe.6G243000, Prupe.7G128900, Prupe.4G003800, Prupe.7G054300, Prupe.7G043700, Prupe.7G196100, Prupe.2G027200, Prupe.4G230000, Prupe.7G136700, Prupe.1G231300, Prupe.6G213300, Prupe.6G241900, Prupe.2G265300, Prupe.4G053500, Prupe.1G472000, Prupe.2G128100, Prupe.2G252100, Prupe.5G240300, Prupe.5G086400, Prupe.1G090600, Prupe.5G140800,
Prupe.2G032200, Prupe.7G262500, Prupe.4G286200, Prupe.1G278200, Prupe.8G204800, Prupe.4G271000, Prupe.1G585600, Prupe.7G211400, Prupe.4G040900, Prupe.1G320200, Prupe.8G133700, Prupe.1G084000, Prupe.8G034100, Prupe.1G006900, Prupe.6G037400, Prupe.1G068000, Prupe.1G056200, Prupe.3G310500, Prupe.6G086600, Prupe.7G247600, Prupe.4G283500, Prupe.8G201100, Prupe.7G076500, Prupe.7G185100, Prupe.1G444100,
Prupe.5G075600, Prupe.5G025800, Prupe.1G152000, Prupe.2G063000, Prupe.6G061200, Prupe.3G298700, Prupe.6G217800, Prupe.6G036100, Prupe.8G133500, Prupe.1G180700, Prupe.8G172400, Prupe.2G208400, Prupe.1G556600, Prupe.5G036900, Prupe.7G239500, Prupe.7G134800, Prupe.4G032200, Prupe.8G036700, Prupe.3G042800, Prupe.7G164700, Prupe.2G113700, Prupe.6G278000, Prupe.2G261400, Prupe.5G055300, Prupe.4G032500,
Prupe.7G033600, Prupe.6G286200, Prupe.2G226500, Prupe.5G018600, Prupe.5G084000, Prupe.1G489200, Prupe.4G259100, Prupe.2G065200, Prupe.7G194600, Prupe.3G042700, Prupe.3G044400, Prupe.7G268600, Prupe.8G038900, Prupe.8G208000, Prupe.3G047300, Prupe.2G296500, Prupe.2G247300, Prupe.2G284500, Prupe.8G172300, Prupe.6G201500, Prupe.2G083300, Prupe.1G053800, Prupe.2G307900, Prupe.1G220700, Prupe.7G015800,
Prupe.2G149500, Prupe.2G264800, Prupe.8G045200, Prupe.8G019100, Prupe.4G224900, Prupe.4G037200, Prupe.4G234800, Prupe.8G165400, Prupe.1G288000, Prupe.1G243100, Prupe.7G164800, Prupe.7G150600, Prupe.5G018800, Prupe.1G111500, Prupe.3G303800, Prupe.8G172900, Prupe.8G018900, Prupe.2G264000, Prupe.4G164400, Prupe.2G069500, Prupe.1G135600, Prupe.8G159500, Prupe.1G451900, Prupe.7G121500, Prupe.2G046600,
Prupe.1G283300, Prupe.4G267100, Prupe.2G000400, Prupe.1G578200, Prupe.1G248900, Prupe.2G284100, Prupe.3G172300, Prupe.4G132200, Prupe.6G169700, Prupe.8G202100, Prupe.3G037800, Prupe.3G026700, Prupe.4G057300, Prupe.4G250200, Prupe.6G346900, Prupe.4G072600, Prupe.3G073400, Prupe.5G099000, Prupe.1G314900, Prupe.5G202300, Prupe.2G298500, Prupe.3G022700, Prupe.2G008200, Prupe.2G174100, Prupe.1G487700,
Prupe.I002600, Prupe.1G172400, Prupe.2G290100, Prupe.3G213800, Prupe.6G334600, Prupe.3G155400, Prupe.5G038400, Prupe.3G244300, Prupe.2G021800, Prupe.4G137600, Prupe.3G106100, Prupe.4G155200, Prupe.6G029200, Prupe.4G160000, Prupe.1G330700, Prupe.6G296200, Prupe.6G112400, Prupe.1G047100, Prupe.2G077700, Prupe.1G440500, Prupe.2G306500, Prupe.1G235800, Prupe.2G055800, Prupe.7G007400, Prupe.3G082100,
Prupe.8G060000, Prupe.1G370700, Prupe.4G199200, Prupe.5G087500, Prupe.1G333700, Prupe.1G544000, Prupe.2G324100, Prupe.6G109600, Prupe.8G046200, Prupe.6G081100, Prupe.1G361900, Prupe.7G218200, Prupe.1G526200, Prupe.1G070400, Prupe.8G113600, Prupe.3G150200, Prupe.3G113800, Prupe.3G093900, Prupe.1G325200, Prupe.3G054900, Prupe.1G352700, Prupe.5G115200, Prupe.4G046700, Prupe.6G126000, Prupe.1G277300,
Prupe.1G374700, Prupe.6G271700, Prupe.8G176500, Prupe.1G266500, Prupe.1G408000, Prupe.2G001400, Prupe.2G153700, Prupe.2G042700, Prupe.6G244200, Prupe.5G160500, Prupe.3G244100, Prupe.8G161100, Prupe.8G013500, Prupe.1G263400, Prupe.7G014800, Prupe.5G168500, Prupe.6G197600, Prupe.4G287500, Prupe.1G374900, Prupe.6G210800, Prupe.1G138300, Prupe.6G329200, Prupe.2G092100, Prupe.2G195500, Prupe.8G012100,
Prupe.1G322600, Prupe.3G012500, Prupe.6G257000, Prupe.6G089900, Prupe.2G093800, Prupe.3G073500, Prupe.6G359000, Prupe.7G095100, Prupe.2G068900, Prupe.3G272500, Prupe.1G164200, Prupe.6G075600, Prupe.6G324300, Prupe.4G023600, Prupe.6G225100, Prupe.1G076200, Prupe.3G306300, Prupe.3G062400, Prupe.3G081300, Prupe.1G271800, Prupe.8G168800, Prupe.8G037700, Prupe.1G213800, Prupe.1G162900, Prupe.4G287100,
Prupe.1G280900, Prupe.5G063900, Prupe.5G064400, Prupe.5G086300, Prupe.8G031200, Prupe.4G037100, Prupe.3G144600, Prupe.6G036200, Prupe.1G125500, Prupe.4G035300, Prupe.8G182300, Prupe.5G148100, Prupe.6G156000, Prupe.1G483300, Prupe.1G267900, Prupe.8G267800, Prupe.1G008600, Prupe.5G031400, Prupe.8G117500, Prupe.5G229400, Prupe.7G181200, Prupe.3G252900, Prupe.1G089100, Prupe.6G186900, Prupe.5G089500,
Prupe.6G059600, Prupe.3G303500, Prupe.7G265700, Prupe.1G250900, Prupe.6G084200, Prupe.1G108500, Prupe.5G069400, Prupe.7G245100, Prupe.4G111700, Prupe.5G167900, Prupe.2G308000, Prupe.4G152200, Prupe.1G310900, Prupe.6G311200, Prupe.1G187100, Prupe.4G042600, Prupe.2G046900, Prupe.8G168000, Prupe.4G256400, Prupe.2G271000, Prupe.7G014600, Prupe.6G037600, Prupe.I004600, Prupe.7G042500, Prupe.8G144300,
Prupe.6G201600, Prupe.3G108500, Prupe.1G028000, Prupe.3G267600, Prupe.3G227600, Prupe.5G040500, Prupe.5G205800, Prupe.8G266200, Prupe.6G125400, Prupe.4G065000, Prupe.3G136800, Prupe.2G221000, Prupe.1G339400, Prupe.8G270400, Prupe.8G011800, Prupe.8G181300, Prupe.1G438000, Prupe.8G088700, Prupe.5G014200, Prupe.4G235700, Prupe.1G524200, Prupe.1G326600, Prupe.7G262900, Prupe.1G001700, Prupe.6G306000,
Prupe.6G301800, Prupe.1G201200, Prupe.1G502600, Prupe.1G546000, Prupe.8G244600, Prupe.1G094100, Prupe.1G242300, Prupe.3G303300, Prupe.8G012400, Prupe.8G269600, Prupe.3G205400, Prupe.7G161100, Prupe.7G073100, Prupe.4G273400, Prupe.4G156300, Prupe.2G048200, Prupe.5G203700, Prupe.5G173100, Prupe.2G287000, Prupe.1G090500, Prupe.8G202700, Prupe.1G582600, Prupe.3G043100, Prupe.1G226600, Prupe.5G092500,
Prupe.7G195100, Prupe.7G019400, Prupe.4G249900, Prupe.6G011300, Prupe.7G061600, Prupe.5G090000, Prupe.1G312300, Prupe.2G327600, Prupe.6G217300, Prupe.5G212700, Prupe.1G531700, Prupe.1G458000, Prupe.3G187000, Prupe.6G308800, Prupe.2G219000, Prupe.2G152000, Prupe.3G154500, Prupe.3G047900, Prupe.6G360500, Prupe.2G249900, Prupe.4G154300, Prupe.7G250200, Prupe.1G151100, Prupe.4G268900, Prupe.1G421900,
Prupe.1G159700, Prupe.1G293100, Prupe.1G369600, Prupe.2G258500, Prupe.4G279500, Prupe.1G368700, Prupe.2G303600, Prupe.1G361100, Prupe.8G073700, Prupe.6G083000, Prupe.6G335000, Prupe.2G300800, Prupe.1G139100, Prupe.1G105800, Prupe.1G330100, Prupe.1G415000, Prupe.1G109000, Prupe.7G079500, Prupe.3G164800, Prupe.3G191200, Prupe.5G185800, Prupe.3G113100, Prupe.1G550200, Prupe.8G238700, Prupe.4G248800,
Prupe.3G293000, Prupe.3G031700, Prupe.1G385500, Prupe.1G327700, Prupe.2G200400, Prupe.5G239300, Prupe.3G035800, Prupe.3G172800, Prupe.2G253100, Prupe.7G172500, Prupe.7G250900, Prupe.3G030300, Prupe.1G134000, Prupe.6G154500, Prupe.4G261900, Prupe.2G177600, Prupe.4G023700, Prupe.1G112500, Prupe.6G305300, Prupe.1G397200, Prupe.1G573100, Prupe.6G121100, Prupe.3G158400, Prupe.2G185600, Prupe.1G015300,
Prupe.1G450900, Prupe.1G368600, Prupe.8G110200, Prupe.1G505100, Prupe.7G042400, Prupe.6G124900, Prupe.6G250000, Prupe.8G123800, Prupe.6G164200, Prupe.2G218900, Prupe.1G096700, Prupe.2G281800, Prupe.4G208800, Prupe.6G327300, Prupe.1G532000, Prupe.7G074000, Prupe.3G131500, Prupe.1G048500, Prupe.2G200900, Prupe.2G015000, Prupe.6G213200, Prupe.2G242900, Prupe.5G006800, Prupe.2G002300, Prupe.1G253600,
Prupe.3G061800, Prupe.1G112100, Prupe.3G211400, Prupe.8G244400, Prupe.4G136200, Prupe.6G094200, Prupe.8G076700, Prupe.8G103600, Prupe.3G213500, Prupe.3G308300, Prupe.1G545100, Prupe.2G044600, Prupe.1G148800, Prupe.7G195400, Prupe.7G055600, Prupe.5G127200, Prupe.1G369900, Prupe.3G163100, Prupe.4G250500, Prupe.6G115700, Prupe.1G240300, Prupe.3G069900, Prupe.2G231400, Prupe.4G203900, Prupe.7G145400,
Prupe.2G120400, Prupe.5G013100, Prupe.1G489600, Prupe.5G017300, Prupe.1G038800, Prupe.1G395900, Prupe.7G156400, Prupe.5G101800, Prupe.6G335300, Prupe.5G107100, Prupe.1G506000, Prupe.8G097400, Prupe.3G133600, Prupe.2G057700, Prupe.1G544900, Prupe.2G188700, Prupe.7G127700, Prupe.8G164100, Prupe.1G166200, Prupe.3G303400, Prupe.1G564400, Prupe.6G242200, Prupe.6G078400, Prupe.1G210400, Prupe.5G184900,
Prupe.6G037700, Prupe.4G100000, Prupe.1G229700, Prupe.4G156200, Prupe.3G149300, Prupe.4G122200, Prupe.3G202100, Prupe.6G349600, Prupe.7G018400, Prupe.4G263700, Prupe.1G462400, Prupe.6G332700, Prupe.1G481200, Prupe.3G252100, Prupe.1G103600, Prupe.7G086600, Prupe.2G251200, Prupe.5G138300, Prupe.4G236400, Prupe.2G257800, Prupe.3G305300, Prupe.6G107100, Prupe.2G043600, Prupe.6G175800, Prupe.6G080700,
Prupe.4G044900, Prupe.8G261200, Prupe.4G106200, Prupe.1G370800, Prupe.4G160300, Prupe.1G101200, Prupe.1G110800, Prupe.4G258700, Prupe.6G047900, Prupe.6G072300, Prupe.6G213900, Prupe.8G107900, Prupe.5G232200, Prupe.4G211600, Prupe.2G293200, Prupe.5G067200, Prupe.1G231200, Prupe.2G012600, Prupe.3G302700, Prupe.4G251700, Prupe.1G525700, Prupe.8G177900, Prupe.5G087800, Prupe.7G071600, Prupe.2G314300,
Prupe.1G195900, Prupe.4G086100, Prupe.4G021700, Prupe.7G116400, Prupe.1G279100, Prupe.4G250700, Prupe.7G112200, Prupe.5G050700, Prupe.2G048700, Prupe.3G095200, Prupe.1G302700, Prupe.1G202600, Prupe.7G133100, Prupe.5G155700, Prupe.6G223300, Prupe.3G099700, Prupe.2G219200, Prupe.7G212900, Prupe.7G151200, Prupe.4G086000, Prupe.6G038000, Prupe.1G322700, Prupe.3G037200, Prupe.6G081400, Prupe.5G189600,
Prupe.7G051900, Prupe.8G196700, Prupe.3G247900, Prupe.4G186000, Prupe.8G064800, Prupe.4G191300, Prupe.6G037900, Prupe.8G228200, Prupe.5G007100, Prupe.1G108400, Prupe.3G229800, Prupe.4G025500, Prupe.5G014800, Prupe.5G035900, Prupe.7G042300, Prupe.7G122900, Prupe.8G077000, Prupe.7G153800, Prupe.2G151400, Prupe.8G110400, Prupe.1G140100, Prupe.6G181600, Prupe.3G121700, Prupe.5G222900, Prupe.7G154800,
Prupe.1G150600, Prupe.8G233100, Prupe.4G258600, Prupe.5G013500, Prupe.1G072100, Prupe.6G278700, Prupe.7G259100, Prupe.7G216200, Prupe.6G346200, Prupe.7G211800, Prupe.1G371200, Prupe.2G277800, Prupe.6G256800, Prupe.1G400900, Prupe.6G054800, Prupe.7G057500, Prupe.1G097800, Prupe.8G079800, Prupe.1G227500, Prupe.1G125700, Prupe.5G017000, Prupe.6G289600, Prupe.7G127000, Prupe.2G240000, Prupe.4G092700,
Prupe.7G061400, Prupe.6G315200, Prupe.2G106400, Prupe.5G091500, Prupe.2G152100, Prupe.7G182800, Prupe.4G164100, Prupe.1G047000, Prupe.1G068600, Prupe.6G058000, Prupe.6G118700, Prupe.6G107200, Prupe.1G523500, Prupe.7G167300, Prupe.3G213400, Prupe.1G170200, Prupe.2G324400, Prupe.4G192400, Prupe.7G224200, Prupe.5G089900, Prupe.1G544800, Prupe.7G074100, Prupe.6G078500, Prupe.3G223200, Prupe.4G147500,
Prupe.6G188700, Prupe.7G249800, Prupe.1G030400, Prupe.4G002000, Prupe.1G289800, Prupe.4G150900, Prupe.1G203600, Prupe.8G206300, Prupe.7G108500, Prupe.1G132100, Prupe.8G024700, Prupe.2G214000, Prupe.3G023300, Prupe.1G225100, Prupe.7G147700, Prupe.5G107200, Prupe.6G222800, Prupe.4G279900, Prupe.8G087100, Prupe.1G100000, Prupe.5G098100, Prupe.4G196400, Prupe.6G293900, Prupe.5G082400, Prupe.1G569300,
Prupe.4G242800, Prupe.3G019100, Prupe.1G277200, Prupe.8G094500, Prupe.8G162300, Prupe.1G078200, Prupe.6G006200, Prupe.6G263700, Prupe.6G082000, Prupe.5G024300, Prupe.6G292700, Prupe.1G409900, Prupe.2G171400, Prupe.5G122600, Prupe.3G305400, Prupe.8G189800, Prupe.6G357500, Prupe.2G079700, Prupe.5G212600, Prupe.6G186700, Prupe.5G242500, Prupe.1G388200, Prupe.1G311500, Prupe.8G253300, Prupe.8G117900,
Prupe.6G028600, Prupe.6G024100, Prupe.8G035100, Prupe.3G121100, Prupe.6G160400, Prupe.6G327400, Prupe.4G267400, Prupe.4G010900, Prupe.1G026300, Prupe.3G191600, Prupe.4G181900, Prupe.1G364900, Prupe.1G259100, Prupe.1G219900, Prupe.8G106000, Prupe.5G206000, Prupe.5G183200, Prupe.6G365000, Prupe.1G233500, Prupe.3G069600, Prupe.3G132300, Prupe.3G149100, Prupe.8G168500, Prupe.7G252400, Prupe.2G223700,
Prupe.7G050200, Prupe.8G181200, Prupe.3G113500, Prupe.2G144400, Prupe.1G354900, Prupe.6G212900, Prupe.1G442200, Prupe.2G278100, Prupe.7G231000, Prupe.5G021800, Prupe.8G067800, Prupe.5G097700, Prupe.8G060200, Prupe.3G057700, Prupe.5G049500, Prupe.5G217500, Prupe.7G194400, Prupe.1G077000, Prupe.4G092900, Prupe.5G088400, Prupe.8G123200, Prupe.5G066100, Prupe.6G050900, Prupe.3G192700, Prupe.2G079800,
Prupe.4G048500, Prupe.1G388500, Prupe.4G088000, Prupe.2G224300, Prupe.3G304700, Prupe.1G188100, Prupe.1G215500, Prupe.4G141700, Prupe.6G004800, Prupe.1G575500, Prupe.8G164600, Prupe.3G117600, Prupe.4G191900, Prupe.7G152300, Prupe.3G088500, Prupe.1G269100, Prupe.1G484900, Prupe.3G180200, Prupe.7G082600, Prupe.1G263300, Prupe.5G078100, Prupe.3G034600, Prupe.6G270400, Prupe.7G161600, Prupe.1G238700,
Prupe.1G363800, Prupe.5G187000, Prupe.3G269500, Prupe.3G168000, Prupe.1G014800, Prupe.1G584500, Prupe.2G111500, Prupe.1G306500, Prupe.3G156200, Prupe.4G198300, Prupe.2G203700, Prupe.2G028500, Prupe.4G259700, Prupe.1G369500, Prupe.6G357600, Prupe.1G228500, Prupe.7G224900, Prupe.1G330000, Prupe.2G260100, Prupe.3G269200, Prupe.7G082300, Prupe.5G189900, Prupe.2G298300, Prupe.6G316000, Prupe.7G169400,
Prupe.4G021000, Prupe.8G248400, Prupe.3G304600, Prupe.6G264000, Prupe.7G208800, Prupe.6G099500, Prupe.2G265700, Prupe.3G169500, Prupe.6G261700, Prupe.2G121100, Prupe.5G083400, Prupe.1G398900, Prupe.3G140000, Prupe.8G189400, Prupe.2G136900, Prupe.8G069000, Prupe.1G491500, Prupe.1G319000, Prupe.7G027100, Prupe.8G179000, Prupe.2G027100, Prupe.1G222600, Prupe.8G075800, Prupe.3G090000, Prupe.6G109500,
Prupe.8G270500, Prupe.7G135200, Prupe.6G276500, Prupe.2G135900, Prupe.1G143100, Prupe.8G240000, Prupe.2G161600, Prupe.1G114100, Prupe.8G029200, Prupe.6G096900, Prupe.8G161800, Prupe.6G013300, Prupe.3G149600, Prupe.3G221800, Prupe.3G083500, Prupe.1G417800, Prupe.4G264300, Prupe.6G163900, Prupe.2G133300, Prupe.1G374600, Prupe.1G142600, Prupe.1G187600, Prupe.8G229400, Prupe.5G186300, Prupe.4G174200,
Prupe.6G111300, Prupe.6G072800, Prupe.7G094900, Prupe.6G090000, Prupe.7G187600, Prupe.5G184500, Prupe.7G139600, Prupe.1G298900, Prupe.6G002900, Prupe.8G094000, Prupe.1G334900, Prupe.2G271900, Prupe.6G080100, Prupe.4G204900, Prupe.2G208800, Prupe.2G277000, Prupe.2G065100, Prupe.1G266800, Prupe.3G300100, Prupe.6G229800, Prupe.7G086400, Prupe.1G582000, Prupe.1G028500, Prupe.7G263000, Prupe.1G504400,
Prupe.1G494100, Prupe.1G571800, Prupe.2G171000, Prupe.1G134800, Prupe.7G170800, Prupe.2G237600, Prupe.5G212800, Prupe.1G042700, Prupe.1G406100, Prupe.6G061600, Prupe.8G235300, Prupe.6G060300, Prupe.6G289900, Prupe.8G003900, Prupe.6G211200, Prupe.1G046100, Prupe.1G560200, Prupe.5G155800, Prupe.1G253500, Prupe.4G286800, Prupe.7G104600, Prupe.8G045700, Prupe.2G188800, Prupe.1G264000, Prupe.8G143800,
Prupe.7G195000, Prupe.5G244700, Prupe.1G021700, Prupe.1G392600, Prupe.3G120400, Prupe.7G094600, Prupe.1G308700, Prupe.1G091600, Prupe.1G103100, Prupe.5G208200, Prupe.6G244600, Prupe.2G254800, Prupe.1G331000, Prupe.3G132600, Prupe.1G397300, Prupe.1G420400, Prupe.3G122600, Prupe.4G046500, Prupe.5G144600, Prupe.1G468500, Prupe.3G240400, Prupe.7G190300, Prupe.6G332200, Prupe.3G140200, Prupe.5G095200,
Prupe.8G271200, Prupe.1G334500, Prupe.5G097100, Prupe.6G195100, Prupe.1G546600, Prupe.1G260300, Prupe.6G160000, Prupe.7G184800, Prupe.4G138300, Prupe.1G513500, Prupe.8G152600, Prupe.7G072700, Prupe.8G071200, Prupe.5G206100, Prupe.3G135600, Prupe.4G061000, Prupe.6G336000, Prupe.2G215800, Prupe.1G493100, Prupe.8G215000, Prupe.6G135100, Prupe.2G218700, Prupe.1G069900, Prupe.6G062800, Prupe.1G493700,
Prupe.1G330600, Prupe.1G057500, Prupe.3G101700, Prupe.1G349000, Prupe.1G424800, Prupe.2G271500, Prupe.6G125200, Prupe.6G217600, Prupe.7G150500, Prupe.2G147800, Prupe.8G237000, Prupe.6G138100, Prupe.2G262600, Prupe.6G212700, Prupe.2G275200, Prupe.6G266700, Prupe.7G042200, Prupe.2G170100, Prupe.6G148900, Prupe.3G234800, Prupe.8G078300, Prupe.8G004700, Prupe.4G073900, Prupe.6G225400, Prupe.5G059000,
Prupe.1G234900, Prupe.1G094400, Prupe.5G214300, Prupe.1G329700, Prupe.2G142500, Prupe.7G271500, Prupe.1G331400, Prupe.4G161300, Prupe.3G019300, Prupe.2G078100, Prupe.4G249700, Prupe.7G184300, Prupe.3G077300, Prupe.3G030200, Prupe.6G053300, Prupe.5G172000, Prupe.2G328100, Prupe.3G028900, Prupe.1G282500, Prupe.7G219100, Prupe.2G250000, Prupe.1G298600
